A KEGG organism pathway
Organism: Halomonas beimenensis (Prokaryotes > Bacteria > other Gammaproteobacteria > Halomonas)
Genes are placed on KEGG's reference pathway by orthology. The organism may not use every step.

## Interactions and regulation (reference wiring, genes placed by orthology)
  acrA1/acrA2 binds acrB1/acrB2.
  The complex of acrA1/acrA2 + acrB1/acrB2 binds tolC.
  lpxA activates KDO2-lipid A.

## Genes
  lpxA (BEI_3206): acyl-[acyl-carrier-protein]--UDP-N-acetylglucosamine O-acyltransferase [K00677; EC 2.3.1.129]
  BEI_2774: N-acetylmuramoyl-L-alanine amidase [K01448; EC 3.5.1.28]
  BEI_3059: N-acetylmuramoyl-L-alanine amidase [K01448; EC 3.5.1.28]
  acrA1 (BEI_2314): putative Co/Zn/Cd efflux system membrane fusion protein [K03585]
  acrA2 (BEI_2520): RND efflux system, membrane fusion protein [K03585]
  dsbA (BEI_0137): periplasmic thiol:disulfide interchange protein DsbA [K03673; EC 1.8.4.15]
  degP (BEI_1287): HtrA protease/chaperone protein [K04771; EC 3.4.21.107]
  BEI_3075: copper homeostasis protein (lipoprotein) [K06079]
  tolC (BEI_2521): outer membrane protein [K12340]
  acrB1 (BEI_2315): multidrug efflux pump [K18138]
  acrB2 (BEI_2519): multidrug efflux pump [K18138]

Name of this pathway: Cationic antimicrobial peptide (CAMP) resistance - Halomonas beimenensis
KEGG pathway hbe01503
Class: Human Diseases > Drug resistance: antimicrobial

Cationic antimicrobial peptides (CAMPs) play an important role in host defense against microbial infection and are key components of the innate immune response. These are found among all classes of life ranging from prokaryotes to humans. In addition to the natural peptides, thousands of synthetic variants have been produced. CAMPs weaken the integrity of the bacterial inner and outer membranes and subsequently kill bacterial cells. On the other hand, bacteria have developed a number of mechanisms against CAMPs. These resistance mechanisms include decreased affinity to CAMPs by substitution of anionic cell surface constituents with cationic molecules; biosynthesis and crosslinking of cell envelope components; external trapping mechanisms that bind or neutralize the CAMPs by direct secretion of proteins, or the release of CAMPs binding molecules from the host cell surface; membrane efflux pumps; and production of peptidases.
